UMP biosynthesis via salvage pathway in Corallococcus interemptor

Class: Pyrimidine metabolism. Proteins placed by automatic annotation (unreviewed entries).

Sub-pathway: UMP from uracil
Step 1 of 1: uracil phosphoribosyltransferase (EC 2.4.2.9). Genes: upp (D7X96_25640, A0A3A8Q8I3)
  UMP + diphosphate = 5-phospho-alpha-D-ribose 1-diphosphate + uracil [RHEA:13017]

Sub-pathway: UMP from uridine
Step 1 of 1: uridine/cytidine kinase (EC 2.7.1.48). Genes: D7X96_19170 (A0A3A8QFM0)
  cytidine + ATP = CMP + ADP + H(+) [RHEA:24674]
  uridine + ATP = UMP + ADP + H(+) [RHEA:16825]
